RNA polymerase - Candidatus Nitrosocosmicus franklandianus
KEGG pathway nfn03020
Organism: Candidatus Nitrosocosmicus franklandianus (Prokaryotes > Archaea > Nitrososphaerota > Nitrosocosmicus)
Derived from the reference map by orthology, which does not show that the pathway is active here.
Class: Genetic Information Processing > Transcription

Genes
* rpoB (NFRAN_2735): DNA-directed RNA polymerase subunit B [K13798; EC 2.7.7.6]
* rpoC (NFRAN_2736): DNA-directed RNA polymerase subunit A'' [K03041; EC 2.7.7.6]
* NFRAN_1744: DNA-directed RNA polymerase subunit D [K03047; EC 2.7.7.6]
* rpoE (NFRAN_2361): DNA-directed RNA polymerase subunit E' [K03049; EC 2.7.7.6]
* rpoH (NFRAN_2734): DNA-directed RNA polymerase subunit H [K03053; EC 2.7.7.6]
* rpoN (NFRAN_2916): DNA-directed RNA polymerase subunit N [K03058; EC 2.7.7.6]
* rpoP (NFRAN_0430): DNA-directed RNA polymerase subunit P [K03059; EC 2.7.7.6]
* NFRAN_3146: DNA-directed RNA polymerase subunit K [K03014]
